Lipoprotein biosynthesis (N-acyl transfer) in Denitromonas halophila

Class: Protein modification. Proteins placed by automatic annotation (unreviewed entries).

Member: apolipoprotein N-acyltransferase (EC 2.3.1.269). Genes: lnt (FHP91_07465, A0A557QX73)
  N-terminal S-1,2-diacyl-sn-glyceryl-L-cysteinyl-[lipoprotein] + a glycerophospholipid = N-acyl-S-1,2-diacyl-sn-glyceryl-L-cysteinyl-[lipoprotein] + a 2-acyl-sn-glycero-3-phospholipid + H(+) [RHEA:48228]
